NAD(+) biosynthesis in Acetobacter oeni

Class: Cofactor biosynthesis. Proteins placed by automatic annotation (unreviewed entries).

Sub-pathway: iminoaspartate from L-aspartate (oxidase route)
Step 1 of 1: L-aspartate oxidase (EC 1.4.3.16). Genes: AOE01nite_11430 (A0A511XJ05), AOE01nite_25770 (A0A511XN39)
  L-aspartate + O2 = iminosuccinate + H2O2 [RHEA:25876]

Sub-pathway: nicotinate D-ribonucleotide from quinolinate
Step 1 of 1: nicotinate-nucleotide diphosphorylase (carboxylating) (EC 2.4.2.19). Genes: nadC (AOE01nite_11420, A0A511XJ03)
  nicotinate beta-D-ribonucleotide + CO2 + diphosphate = quinolinate + 5-phospho-alpha-D-ribose 1-diphosphate + 2 H(+) [RHEA:12733]

Sub-pathway: deamido-NAD(+) from nicotinate D-ribonucleotide
Step 1 of 1: nicotinate-nucleotide adenylyltransferase (EC 2.7.7.18). Genes: nadD (AOE01nite_34220, A0A511XQE8)
  nicotinate beta-D-ribonucleotide + ATP + H(+) = deamido-NAD(+) + diphosphate [RHEA:22860]

Sub-pathway: NAD(+) from deamido-NAD(+) (L-Gln route)
Step 1 of 1: NAD(+) synthase (glutamine-hydrolyzing) (EC 6.3.5.1). Genes: nadE (AOE01nite_20800, A0A511XLM9)
  deamido-NAD(+) + L-glutamine + ATP + H2O = L-glutamate + AMP + diphosphate + NAD(+) + H(+) [RHEA:24384]

Not placed at a step:
Other members. Genes: nadA (AOE01nite_11440, A0A511XIZ8)
